Organism: Saccharothrix syringae. Proteins placed by automatic annotation (unreviewed entries).

Member: phosphogluconate dehydratase (EC 4.2.1.12). Genes: edd (EKG83_08280, A0A5Q0HD46)
  6-phospho-D-gluconate = 2-dehydro-3-deoxy-6-phospho-D-gluconate + H2O [RHEA:17277]

Pathway: Entner-Doudoroff pathway (carbohydrate metabolism) in Saccharothrix syringae.
